Organism: Syntrophus aciditrophicus SB, genome GCF_000013405.1 (Thermodesulfobacteriota); 3 of 4 orthologous groups of one pathway present.

- SerA, Phosphoglycerate dehydrogenase (COG0111; EC 1.1.1.95): SYN_RS05540 (WP_011417081.1, 527 aa)
- SerC, Phosphoserine aminotransferase (COG1932; EC 2.6.1.52): SYN_RS05545 (WP_011417082.1, 351 aa)
- GlyA, Glycine/serine hydroxymethyltransferase (COG0112; EC 2.1.2.1): SYN_RS00895 (WP_011416100.1, 417 aa)
Not found in this genome: SerB (COG0560)

Pathway or system: Serine biosynthesis.
